Nucleotide excision repair - Chanodichthys erythropterus (predatory carp)
KEGG pathway cery03420
Organism: Chanodichthys erythropterus (predatory carp) (Eukaryotes > Animals > Fishes > Cypriniformes)
The steps and any description are KEGG's general ones. This genome's genes are matched to them by orthology.
Class: Genetic Information Processing > Replication and repair

Nucleotide excision repair (NER) is a mechanism to recognize and repair bulky DNA damage caused by compounds, environmental carcinogens, and exposure to UV-light. In humans hereditary defects in the NER pathway are linked to at least three diseases: xeroderma pigmentosum (XP), Cockayne syndrome (CS), and trichothiodystrophy (TTD). The repair of damaged DNA involves at least 30 polypeptides within two different sub-pathways of NER known as transcription-coupled repair (TCR-NER) and global genome repair (GGR-NER). TCR refers to the expedited repair of lesions located in the actively transcribed strand of genes by RNA polymerase II (RNAP II). In GGR-NER the first step of damage recognition involves XPC-hHR23B complex together with XPE complex (in prokaryotes, uvrAB complex). The following steps of GGR-NER and TCR-NER are similar.

Genes:
- cdk7 (137034071): cyclin-dependent kinase 7 [K02202; EC 2.7.11.22, 2.7.11.23]
- pole (137034615): DNA polymerase epsilon catalytic subunit A isoform X1 [K02324; EC 2.7.7.7]
- pole2 (137006574): DNA polymerase epsilon subunit 2 [K02325; EC 2.7.7.7]
- pole3 (137033743): DNA polymerase epsilon subunit 3 [K02326; EC 2.7.7.7]
- pold1 (137017474): DNA polymerase delta catalytic subunit [K02327; EC 2.7.7.7]
- pold2 (137027259): DNA polymerase delta subunit 2 [K02328]
- polr2a (137007357): DNA-directed RNA polymerase II subunit RPB1 [K03006; EC 2.7.7.6]
- polr2l (137030528): DNA-directed RNA polymerases I, II, and III subunit RPABC5 [K03007]
- polr2j (137034568): DNA-directed RNA polymerase II subunit RPB11 [K03008]
- polr2k (137037899): DNA-directed RNA polymerases I, II, and III subunit RPABC4 [K03009]
- polr2b (137023084): DNA-directed RNA polymerase II subunit RPB2 [K03010; EC 2.7.7.6]
- polr2c (137015108): DNA-directed RNA polymerase II subunit RPB3 [K03011]
- polr2d (137003039): DNA-directed RNA polymerase II subunit RPB4 [K03012]
- polr2ea (137003194): DNA-directed RNA polymerases I, II, and III subunit RPABC1 [K03013]
- polr2eb (137027721): DNA-directed RNA polymerases I, II, and III subunit RPABC1 [K03013]
- polr2f (137017118): DNA-directed RNA polymerases I, II, and III subunit RPABC2 [K03014]
- polr2g (137007568): DNA-directed RNA polymerase II subunit RPB7 [K03015]
- polr2h (137029004): DNA-directed RNA polymerases I, II, and III subunit RPABC3 [K03016]
- polr2i (137022586): DNA-directed RNA polymerase II subunit RPB9 [K03017]
- gtf2h1 (137014974): transcription initiation factor TFIIH subunit 1 [K03141]
- gtf2h2 (137033611): transcription initiation factor TFIIH subunit 2 [K03142]
- gtf2h3 (137034846): transcription initiation factor TFIIH subunit 3 [K03143]
- gtf2h4 (137037339): transcription initiation factor TFIIH subunit 4 [K03144]
- pold3 (137012491): DNA polymerase delta subunit 3 [K03504]
- pold4 (137031619): DNA polymerase delta subunit 4 isoform X1 [K03505]
- pole4 (137021199): DNA polymerase epsilon subunit 4 [K03506; EC 2.7.7.7]
- rbx1 (137010318): E3 ubiquitin-protein ligase RBX1 [K03868; EC 2.3.2.32]
- pcna (137029482): proliferating cell nuclear antigen [K04802]
- ccnh (137033561): cyclin H [K06634]
- rpa1 (137004143): replication protein A 70 kDa DNA-binding subunit [K07466]
- ddb2 (137022829): (RefSeq) DNA damage-binding protein 2 [K10140]
- ercc8 (137026298): (RefSeq) DNA excision repair protein ERCC-8 isoform X1 [K10570]
- cul4b (137012104): (RefSeq) cullin-4B isoform X1 [K10609]
- cul4a (137031455): (RefSeq) cullin-4A [K10609]
- ddb1 (137023022): (RefSeq) DNA damage-binding protein 1 [K10610]
- rpa2 (137030027): replication protein A 32 kDa subunit [K10739]
- rpa3 (137002020): replication protein A 14 kDa subunit [K10740]
- lig1 (137002814): DNA ligase 1 [K10747; EC 6.5.1.1, 6.5.1.6, 6.5.1.7]
- rfc1 (137031837): replication factor C subunit 1 [K10754]
- rfc2 (137012856): replication factor C subunit 2 [K10755]
- rfc4 (137020927): replication factor C subunit 4 [K10755]
- rfc3 (137029590): replication factor C subunit 3 [K10756]
- rfc5 (137034707): replication factor C subunit 5 [K10756]
- xpc (137026517): xeroderma pigmentosum group C-complementing protein [K10838]
- rad23b (137012915): UV excision repair protein RAD23 [K10839]
- rad23ab (137028065): UV excision repair protein RAD23 [K10839]
- rad23aa (137032032): UV excision repair protein RAD23 [K10839]
- cetn4 (137024597): centrin-2 [K10840]
- cetn2 (137031159): centrin-2 [K10840]
- ercc6 (137020628): DNA excision repair protein ERCC-6 [K10841]
- mnat1 (137020127): CDK-activating kinase assembly factor MAT1 [K10842]
- ercc3 (137010791): DNA excision repair protein ERCC-3 [K10843; EC 5.6.2.4]
- ercc2 (137004776): DNA excision repair protein ERCC-2 [K10844; EC 5.6.2.3]
- gtf2h5 (137018375): TFIIH basal transcription factor complex TTD-A subunit [K10845]
- ercc5 (137032234): DNA excision repair protein ERCC-5 [K10846]
- xpa (137032810): DNA-repair protein complementing XP-A cells [K10847]
- ercc4 (137007414): DNA excision repair protein ERCC-4 [K10848; EC 3.1.-.-]
- ercc1 (137035630): DNA excision repair protein ERCC-1 [K10849]
- polr2m (137029838): DNA-directed RNA polymerase II subunit GRINL1A [K21987]
- uvssa (137019434): UV-stimulated scaffold protein A [K23720]
